Other glycan degradation - Allocoleopsis franciscana
KEGG pathway mic00511
Organism: Allocoleopsis franciscana (Prokaryotes > Bacteria > Cyanobacteriota > Allocoleopsis)
Derived from the reference map by orthology, which does not show that the pathway is active here.
Class: Metabolism > Glycan biosynthesis and metabolism

[Genes]
* Mic7113_4252: alpha-mannosidase [K01191; EC 3.2.1.24]
* Mic7113_0652: putative bile acid beta-glucosidase [K17108; EC 3.2.1.45]
